AGORA2 Staphylococcus saprophyticus subsp saprophyticus KACC 16562: Fatty acid biosynthesis
Organism: Staphylococcus saprophyticus subsp saprophyticus KACC 16562
3 reactions and 6 genes.

- 3-Hydroxy-OPC4-CoA + NAD+ <-> 3-Oxo-OPC4-CoA + H+ + NADH in the cytosol. 3-Hydroxy-OPC4-CoA :NAD+ Oxidoreductase, encoded by SSME_RS01240 or WP_002482506.1 or SSME_RS12720 or SSME_RS02215 or SSME_RS02710 or WP_002484358.1.
- 3-Hydroxy-OPC6-CoA + NAD+ <-> 3-Oxo-OPC6-CoA + H+ + NADH in the cytosol. 3-Hydroxy-OPC6-CoA:NAD+ Oxidoreductase, encoded by WP_002484358.1 or SSME_RS02710 or WP_002482506.1 or SSME_RS02215 or SSME_RS12720 or SSME_RS01240.
- 3-Hydroxy-OPC8-CoA + NAD+ <-> 3-Oxo-OPC8-CoA + H+ + NADH in the cytosol. 3-Hydroxy-OPC8-CoA:NAD+ Oxidoreductase, encoded by WP_002482506.1 or SSME_RS02215 or SSME_RS12720 or WP_002484358.1 or SSME_RS02710 or SSME_RS01240.

Genes: SSME_RS01240, WP_002482506.1, SSME_RS12720, SSME_RS02215, SSME_RS02710, WP_002484358.1